Organism: Pararobbsia silviterrae. Proteins placed by automatic annotation (unreviewed entries).

Sub-pathway: FMN from riboflavin (ATP route)
Step 1 of 1: riboflavin kinase (EC 2.7.1.26); FAD synthase (EC 2.7.7.2). Genes: D7S86_10405 (A0A494Y208)
  riboflavin + ATP = FMN + ADP + H(+) [RHEA:14357]
  FMN + ATP + H(+) = FAD + diphosphate [RHEA:17237]

Pathway: FMN biosynthesis (cofactor biosynthesis) in Pararobbsia silviterrae.
